A KEGG organism pathway
Organism: Tritonibacter mobilis (Prokaryotes > Bacteria > Alphaproteobacteria > Tritonibacter)
The steps and any description are KEGG's general ones. This genome's genes are matched to them by orthology.

Reaction sequence 1:
1) L-Glutamate => N-Acetyl-L-glutamate. Acetyl-CoA + L-Glutamate <=> CoA + N-Acetyl-L-glutamate (R00259, EC 2.3.1.1). Catalysed by glutamate N-acetyltransferase / amino-acid N-acetyltransferase: K529_014835.
2) N-Acetyl-L-glutamate => N-Acetyl-L-glutamate 5-phosphate. ATP + N-Acetyl-L-glutamate <=> ADP + N-Acetyl-L-glutamate 5-phosphate (R02649, EC 2.7.2.8). Catalysed by acetylglutamate kinase: K529_001235.
3) N-Acetyl-L-glutamate 5-phosphate => N-Acetyl-L-glutamate 5-semialdehyde. N-Acetyl-L-glutamate 5-semialdehyde + Orthophosphate + NADP+ <=> N-Acetyl-L-glutamate 5-phosphate + NADPH + H+ (R03443, EC 1.2.1.38). Catalysed by N-acetyl-gamma-glutamyl-phosphate reductase: argC (K529_007765).
4) N-Acetyl-L-glutamate 5-semialdehyde => N-Acetylornithine. N-Acetylornithine + 2-Oxoglutarate <=> N-Acetyl-L-glutamate 5-semialdehyde + L-Glutamate (R02283, EC 2.6.1.11). Catalysed by acetylornithine/N-succinyldiaminopimelate aminotransferase: K529_010030.
5) N-Acetylornithine => L-Ornithine. N-Acetylornithine + H2O <=> Acetate + L-Ornithine (R00669, EC 3.5.1.16). Catalysed by acetylornithine deacetylase: K529_009755, K529_015605, K529_021150. Alternatively: N-Acetylornithine + L-Glutamate <=> L-Ornithine + N-Acetyl-L-glutamate (R02282, EC 2.3.1.35). Catalysed by glutamate N-acetyltransferase / amino-acid N-acetyltransferase: K529_014835.

Reaction sequence 2:
1) Carbamoyl phosphate + L-Ornithine => L-Citrulline. Carbamoyl phosphate + L-Ornithine <=> Orthophosphate + L-Citrulline (R01398, EC 2.1.3.3). Catalysed by ornithine carbamoyltransferase: K529_010025.
2) L-Citrulline + L-Aspartate => N-(L-Arginino)succinate. ATP + L-Citrulline + L-Aspartate <=> AMP + Diphosphate + N-(L-Arginino)succinate (R01954, EC 6.3.4.5). Catalysed by argininosuccinate synthase: K529_014680.
3) N-(L-Arginino)succinate => L-Arginine + Fumarate. N-(L-Arginino)succinate <=> Fumarate + L-Arginine (R01086, EC 4.3.2.1). Catalysed by argininosuccinate lyase: K529_020615.

Reaction sequence 3 (genes listed for only part of it):
1) Ammonia => L-Glutamine. ATP + L-Glutamate + Ammonia <=> ADP + Orthophosphate + L-Glutamine (R00253, EC 6.3.1.2). Catalysed by glutamine synthetase: K529_004970, K529_004980, glnA (K529_008270), K529_013640, K529_017240.
2) L-Glutamine => Carbamoyl phosphate. 2 ATP + L-Glutamine + HCO3- + H2O <=> 2 ADP + Orthophosphate + L-Glutamate + Carbamoyl phosphate (R00575, EC 6.3.5.5). Catalysed by carbamoyl-phosphate synthase large subunit: K529_010215; carbamoyl-phosphate synthase small subunit: K529_002405.
3) Carbamoyl phosphate => L-Citrulline. Reaction R01398 (K529_010025), as in step 1 of reaction sequence 2.
4) L-Citrulline => N-(L-Arginino)succinate. Reaction R01954 (K529_014680), as in step 2 of reaction sequence 2.
5) N-(L-Arginino)succinate => L-Arginine. Reaction R01086 (K529_020615), as in step 3 of reaction sequence 2.
6) L-Arginine => CO2 + Ammonia. Reaction R13308. No gene is listed for this step.

Further reactions:
- N-Acetyl-L-citrulline => L-Citrulline. N-Acetyl-L-citrulline + H2O <=> Acetate + L-Citrulline (R09107, EC 3.5.1.16). Catalysed by acetylornithine deacetylase: K529_009755, K529_015605, K529_021150.
- L-Arginine => L-Ornithine + Urea. L-Arginine + H2O <=> L-Ornithine + Urea (R00551, EC 3.5.3.1). Catalysed by arginase: K529_007550.
- L-Glutamate <=> Ammonia. L-Glutamate + NAD+ + H2O <=> 2-Oxoglutarate + Ammonia + NADH + H+ (R00243, EC 1.4.1.3). Catalysed by glutamate dehydrogenase (NAD(P)+): K529_003150.
- L-Glutamate <=> Ammonia. L-Glutamate + NADP+ + H2O <=> 2-Oxoglutarate + Ammonia + NADPH + H+ (R00248, EC 1.4.1.3). Catalysed by glutamate dehydrogenase (NAD(P)+): K529_003150.
- L-Glutamine => Ammonia. L-Glutamine + H2O <=> L-Glutamate + Ammonia (R00256, EC 3.5.1.2, 6.3.5.5). Catalysed by carbamoyl-phosphate synthase large subunit: K529_010215; carbamoyl-phosphate synthase small subunit: K529_002405; phosphoribosylformylglycinamidine synthase subunit PurQ / glutaminase: K529_006250.
- Urea => Ammonia + HCO3-. Urea + 2 H2O <=> HCO3- + 2 Ammonia (R13420, EC 3.5.1.5). Catalysed by urease subunit alpha: ureC (K529_001690); urease subunit beta: ureB (K529_001695); urease subunit gamma: ureA (K529_001705).
- 2-Oxoglutarate => L-Glutamate. L-Aspartate + 2-Oxoglutarate <=> Oxaloacetate + L-Glutamate (R00355, EC 2.6.1.1). Catalysed by aspartate aminotransferase: K529_021255; aspartate aminotransferase: K529_012670.

Name of this pathway: Arginine biosynthesis - Tritonibacter mobilis
KEGG pathway rmb00220
Class: Metabolism > Amino acid metabolism

Modules complete in this genome:
- Ornithine biosynthesis, glutamate => ornithine (M00028)
- Arginine biosynthesis, ornithine => arginine (M00844)
